# Quorum sensing - Buttiauxella ferragutiae
KEGG pathway bft02024
Organism: Buttiauxella ferragutiae (Prokaryotes > Bacteria > Enterobacteria > Buttiauxella)
Projected from a reference pathway through KEGG orthologs, so not all of it need apply to this organism.
Class: Cellular Processes > Cellular community - prokaryotes

Interactions and regulation (reference wiring, genes placed by orthology):
* qseC activates MNO13_20635 [qseB], kdpE and glrR by phosphorylation.
* glrR indirectly represses expression of MNO13_13565 [fusK] and MNO13_13560 [fusR].
* MNO13_20635 [qseB] induces expression of flhD and flhC.
* MNO13_20635 [qseB] represses expression of MNO13_13565 [fusK] and MNO13_13560 [fusR].
* MNO13_05560 [glrK] activates glrR by phosphorylation.
* luxS is linked to R-THMF (relation type not given).
* R-THMF is linked to lsrR (relation type not given).
* lsrR represses expression of lsrA, lsrB, lsrC, MNO13_02850 [lsrD], lsrF, lsrG, lsrK and lsrR.
* MNO13_13565 [fusK] activates MNO13_13560 [fusR] by phosphorylation.
* sdiA induces expression of MNO13_22415 [gadB] and gadC.
* MNO13_11840 [rpfF] is linked to pdeR via cis-2-Dodecenoic acid.
* pdeR acts indirectly on MNO13_05255 [bapA].
* crp induces expression of zur.

Genes:
* luxS (MNO13_04810): S-ribosylhomocysteine lyase [K07173; EC 4.4.1.21]
* hfq (MNO13_22105): RNA chaperone Hfq [K03666]
* MNO13_11715: anthranilate synthase component 1 [K01657; EC 4.1.3.27]
* aroF (MNO13_05335): 3-deoxy-7-phosphoheptulonate synthase AroF [K01626; EC 2.5.1.54]
* aroG (MNO13_07185): 3-deoxy-7-phosphoheptulonate synthase AroG [K01626; EC 2.5.1.54]
* aroH (MNO13_14615): 3-deoxy-7-phosphoheptulonate synthase AroH [K01626; EC 2.5.1.54]
* qseC (MNO13_20640): two-component system sensor histidine kinase QseC [K07645; EC 2.7.13.3]
* MNO13_20635: response regulator [K07666]
* MNO13_05560: HAMP domain-containing histidine kinase [K07711; EC 2.7.13.3]
* glrR (MNO13_05570): two-component system response regulator GlrR [K07715]
* flhD (MNO13_10535): flagellar transcriptional regulator FlhD [K02403]
* flhC (MNO13_10540): flagellar transcriptional regulator FlhC [K02402]
* kdpE (MNO13_17700): two-component system response regulator KdpE [K07667]
* MNO13_13565: MASE1 domain-containing protein [K20263; EC 2.7.13.3]
* MNO13_13560: response regulator transcription factor [K20264]
* sdiA (MNO13_08840): transcriptional regulator SdiA [K07782]
* MNO13_22415: glutamate decarboxylase [K01580; EC 4.1.1.15]
* gadC (MNO13_22410): glutamate:gamma-aminobutyrate antiporter [K20265]
* lsrB (MNO13_02855): autoinducer 2 ABC transporter substrate-binding protein LsrB [K10555]
* lsrC (MNO13_02845): autoinducer 2 ABC transporter permease LsrC [K10556]
* MNO13_02850: autoinducer 2 import system permease LsrD [K10557]
* lsrA (MNO13_02840): autoinducer 2 ABC transporter ATP-binding protein LsrA [K10558]
* lsrK (MNO13_02830): autoinducer-2 kinase [K11216; EC 2.7.1.189]
* lsrR (MNO13_02835): transcriptional regulator LsrR [K11531]
* lsrF (MNO13_02860): 3-hydroxy-5-phosphonooxypentane-2,4-dione thiolase [K08321; EC 2.3.1.245]
* lsrG (MNO13_02865): (4S)-4-hydroxy-5-phosphonooxypentane-2,3-dione isomerase [K11530; EC 5.3.1.32]
* MNO13_12205: ABC transporter substrate-binding protein [K02055]
* MNO13_12220: ABC transporter permease [K02053]
* MNO13_12215: ABC transporter permease [K02054]
* MNO13_12210: ABC transporter ATP-binding protein [K02052]
* MNO13_00725: branched-chain amino acid ABC transporter substrate-binding protein [K01999]
* livK (MNO13_00735): high-affinity branched-chain amino acid ABC transporter substrate-binding protein LivK [K01999]
* MNO13_08450: branched-chain amino acid ABC transporter substrate-binding protein [K01999]
* livH (MNO13_00740): high-affinity branched-chain amino acid ABC transporter permease LivH [K01997]
* MNO13_08455: branched-chain amino acid ABC transporter permease LivH [K01997]
* MNO13_00745: high-affinity branched-chain amino acid ABC transporter permease LivM [K01998]
* livM (MNO13_08460): high-affinity branched-chain amino acid ABC transporter permease LivM [K01998]
* livG (MNO13_00750): high-affinity branched-chain amino acid ABC transporter ATP-binding protein LivG [K01995]
* MNO13_08465: ATP-binding cassette domain-containing protein [K01995]
* livF (MNO13_00755): high-affinity branched-chain amino acid ABC transporter ATP-binding protein LivF [K01996]
* MNO13_08470: ABC transporter ATP-binding protein [K01996]
* rcsA (MNO13_08680): transcriptional regulator RcsA [K07781]
* MNO13_11840: crotonase/enoyl-CoA hydratase family protein [K13816]
* pdeR (MNO13_11855): cyclic di-GMP phosphodiesterase [K14051; EC 3.1.4.52]
* MNO13_05255: Ig-like domain-containing protein [K20276]
* fadD (MNO13_11055): long-chain-fatty-acid--CoA ligase FadD [K01897; EC 6.2.1.3]
* crp (MNO13_01690): cAMP-activated global transcriptional regulator CRP [K10914]
* zur (MNO13_22840): zinc uptake transcriptional repressor Zur [K09823]
* ribA (MNO13_11780): GTP cyclohydrolase II [K01497; EC 3.5.4.25]
* ribD (MNO13_19135): bifunctional diaminohydroxyphosphoribosylaminopyrimidine deaminase/5-amino-6-(5-phosphoribosylamino)uracil reductase RibD [K11752; EC 3.5.4.26, 1.1.1.193]
* MNO13_12075: ABC transporter substrate-binding protein [K15580]
* oppA (MNO13_14115): oligopeptide ABC transporter substrate-binding protein OppA [K15580]
* MNO13_16415: ABC transporter substrate-binding protein [K15580]
* oppB (MNO13_14110): oligopeptide ABC transporter permease OppB [K15581]
* oppC (MNO13_14105): oligopeptide ABC transporter permease OppC [K15582]
* MNO13_14100: ABC transporter ATP-binding protein [K15583]
* oppF (MNO13_14095): murein tripeptide/oligopeptide ABC transporter ATP binding protein OppF [K10823]
* MNO13_07370: ABC transporter substrate-binding protein [K02035]
* MNO13_10390: ABC transporter substrate-binding protein [K02035]
* MNO13_10395: ABC transporter permease [K02033]
* MNO13_10400: ABC transporter permease [K02034]
* MNO13_10405: ABC transporter ATP-binding protein [K02031]
* MNO13_10410: ABC transporter ATP-binding protein [K02032]
* yidC (MNO13_00165): membrane protein insertase YidC [K03217]
* secE (MNO13_23170): preprotein translocase subunit SecE [K03073]
* secG (MNO13_02510): preprotein translocase subunit SecG [K03075]
* secY (MNO13_01925): preprotein translocase subunit SecY [K03076]
* yajC (MNO13_19175): preprotein translocase subunit YajC [K03210]
* secA (MNO13_20145): preprotein translocase subunit SecA [K03070; EC 7.4.2.8]
* ftsY (MNO13_00705): signal recognition particle-docking protein FtsY [K03110]
* secB (MNO13_23900): protein-export chaperone SecB [K03071]
* ffh (MNO13_05305): signal recognition particle protein [K03106; EC 3.6.5.4]
